Cellular response to hypoxia

Organism: Canis familiaris
Source: Reactome R-CFA-1234174; GO: cellular response to hypoxia (GO:0071456)

Inferred computationally, by protein orthology, from the curated human pathway; names of forms and residue numbers follow that pathway's proteins.

References, PMID: 16724055, 17916722, 19339544, 21335549, 20728359, 20965423, 18498744, 15304631, 19704417

Parent pathway: Cellular responses to stress
Child pathways:
- Oxygen-dependent proline hydroxylation of Hypoxia-inducible Factor Alpha
- Regulation of gene expression by Hypoxia-inducible Factor

Steps:

Step 1: Cytosolic HIF1AN (FIH1) hydroxylates asparagine residues of Hypoxia-inducible Factor Alpha (HIF1A,HIF2A)
Reaction: HIF1A,HIF2A + 2OG + O2 -> hydroxyAsn-HIF1A,HIF2A + SUCCA + CO2
Takes place in: cytosol
Enzyme or catalyst: FIH1:AscH-:Fe2+ dimer, 2-oxoglutarate-dependent dioxygenase activity (EC 1.14.11)
Where:
  HIF1A,HIF2A = any of EPAS1, HIF1A
  2OG = 2-oxoglutarate(2-)
  hydroxyAsn-HIF1A,HIF2A = any of HN-EPAS1, HN-HIF1A
  HN-EPAS1: with monohydroxylated asparagine at 847
  HN-HIF1A: with monohydroxylated asparagine at 803
  SUCCA = succinate(2-)
  FIH1:AscH-:Fe2+ dimer = complex of 2 FIH1:AscH-:Fe2+
  FIH1:AscH-:Fe2+ = complex of HIF1AN, AscH-, Fe2+
  AscH- = L-ascorbate
References, PMID: 12080085, 12615973, 15239670, 14701857, 11823643, 12042299

Genes (sub-pathways included) (58): A0A8I3NUE4, A0A8I3P6M7, A0A8I3PFZ3, A0A8I3PJW0, ADRM1, AJUBA, ARNT, CITED2, CREBBP, CTSK, CUL2, EGLN1, EGLN2, EGLN3, ELOB, ELOC, EP300, EPAS1, HIF1A, HIF1AN, HIF3A, LIMD1, LOC100686569, LOC119876769, PSMA1, PSMA2, PSMA3, PSMA4, PSMA5, PSMA7, PSMB1, PSMB2, PSMB3, PSMB5, PSMB6, PSMB7, PSMC1, PSMC2, PSMC3, PSMC4, PSMC5, PSMC6, PSMD1, PSMD11, PSMD12, PSMD13, PSMD2, PSMD3, PSMD6, PSMD7, PSMD8, RBX1, RPS27A, UBA52, UBE2D2, UBE2D3, VHL, WTIP